Target: Foxa2
Organism: Mus musculus (translated from human by orthology)
Identifier: P35583
Protein name: Hepatocyte nuclear factor 3-beta

Regulation collected from pathway and interaction resources:
1. Gli2 (Transcription activator GLI2) activates Foxa2 [ACSN, Wang; PMID 11001584, 11493558, 14555646, 15087129, 15140221, 15520176, 16054035, 16396903, 16406505, 16413481, 16571352, 16880536, 17000779, 17845852, 18497536, 18698484, 18813803, 19049965, 19190345, 20107231, 20143239, 20712011, 9216996, 9609833]
2. Gli1 (Transcription activator GLI1) activates Foxa2 [ACSN, Wang; PMID 11001584, 11274345, 16054035, 16396903, 16406505, 16880536, 17000779, 17439715, 18813803, 19190345, 19219074, 20107231, 8545107]
3. Akt1 (RAC-alpha serine/threonine-protein kinase) activates Foxa2 [NCI-PID, PhosphoSite, Wang, iPTMnet; PMID 14500912, 23416070]
4. Chuk inhibits Foxa2 [PhosphoSite, REACH, SIGNOR, Sparser, iPTMnet; PMID 22196886, 26655845]
5. Signalling regulators without a cited paper, each activates Foxa2: Foxa1, Mtss1 [Wang]
6. Signalling regulators without a cited paper, each inhibits Foxa2: Rps6kb1 [KEGG]
7. Gli1 (Transcription activator GLI1) induces transcription of Foxa2 [Pavlidis2021, RegNetwork, TFactS, TRED, DoRothEA confidence D; PMID 10433919, 12384550, 9118802, 9247260]
8. Foxm1 induces transcription of Foxa2 [ExTRI, NTNU.Curated; PMID 1732730, 9602135]
9. Pdx1 (Pancreas/duodenum homeobox protein 1) induces transcription of Foxa2 [ExTRI, KEGG; PMID 16644672, 17510498]
10. Pou5f1 (POU domain, class 5, transcription factor 1) represses transcription of Foxa2 [ExTRI, GEREDB, NTNU.Curated, SIGNOR; PMID 11891324, 22795133]
11. Cebpa (CCAAT/enhancer-binding protein alpha) induces transcription of Foxa2 [PAZAR, TFactS, DoRothEA confidence A; PMID 15205324]
12. Ctnnb1 (Catenin beta-1) induces transcription of Foxa2 [SIGNOR; PMID 22945641]
13. Foxd3 induces transcription of Foxa2 [ExTRI, NTNU.Curated; PMID 11891324]
14. Foxo1 (Forkhead box protein O1) induces transcription of Foxa2 [ExTRI, NTNU.Curated; PMID 16644672]
15. Foxp3 (Forkhead box protein P3) regulates transcription of Foxa2 [HTRIdb; PMID 20554955]
16. Gli2 (Transcription activator GLI2) induces transcription of Foxa2 [RegNetwork, TRED, TRRUST, DoRothEA confidence A; PMID 19360354]
17. Nanog (Homeobox protein NANOG) represses transcription of Foxa2 [SIGNOR; PMID 22795133]
18. Smad3 (SMAD family member 3) induces transcription of Foxa2 [ExTRI, NTNU.Curated, TRRUST, DoRothEA confidence D; PMID 21625455]
19. Usf1 (Upstream stimulatory factor 1) induces transcription of Foxa2 [TRRUST, DoRothEA confidence D; PMID 22460558]
20. Transcription factors without a cited paper, each regulates transcription of Foxa2: E2f1 [PAZAR, RegNetwork, TRED, DoRothEA confidence A]
21. Phosphorylation at Ser107 by Chuk [PhosphoSite, REACH, SIGNOR, Sparser; PMID 22196886, 26655845]; Chuk [SIGNOR; PMID 22196886]
22. Phosphorylation at Ser111 by Chuk [PhosphoSite, REACH, SIGNOR, Sparser; PMID 22196886, 26655845]; Chuk [SIGNOR; PMID 22196886]
23. Phosphorylation at Thr156 by Akt1 [NCI-PID, PhosphoSite; PMID 14500912]
24. Binding partners, no direction known: Cat [KEGG]; En2 [HPRD, SPIKE; PMID 12642491]; Gsc [HPRD, SPIKE; PMID 12642491]; Hoxa5 [BioGRID, HINT, HPRD; PMID 12163409, 12642491]; Ncoa1 [HPRD, SPIKE; PMID 11069927]; Onecut1 [HPRD, SPIKE; PMID 12509444]; Slc25a22 [KEGG]; Sod2 [KEGG]; Tle1 [HINT, HPRD, SPIKE; PMID 10748198]